Heme O biosynthesis in Flavobacterium johnsoniae

Class: Porphyrin-containing compound metabolism. Proteins placed by automatic annotation (unreviewed entries).

Sub-pathway: heme O from protoheme
Step 1 of 1: heme o synthase (EC 2.5.1.141). Genes: ctaB (BKM63_09285, A0A1J7CJV7)
  heme b + (2E,6E)-farnesyl diphosphate + H2O = Fe(II)-heme o + diphosphate [RHEA:28070]
